L-glutamate degradation I

Organism: Carica papaya
Source: PapayaCyc enzyme list, placed on PMN pathways by enzyme name (computationally predicted pathway/genome database)

Identifier: GLUTAMATE-DEG1-PWY
Synonyms: GDH shunt
Pathway class: L-glutamate Degradation
Evidence in the reference record: computational

Summary (from the reference record of this pathway):
Plants have evolved to capture available carbon and nitrogen and to maintain the balance of the two to meet different needs of cells for carbon and nitrogen compounds. The ammonia assimilation cycle, involving glutamine synthetase and glutamate synthase, and the glutamate dehydrogenase shunt (GDH shunt) play important roles in the maintenance of carbon and nitrogen balance. The former stores extra nitrogen in the form of glutamate, the latter returns carbons in the amino acid back to carbon metabolism. Under severe carbon shortage conditions, glutamate is converted to 2-oxoglutarate via the GDH shunt. 2-oxoglutarate then enters the TCA cycle and carbon metabolism. Plants lacking the capability of operating the GDH shunt, such as the glutamate dehydrogenase null mutants, have inhibited growth, especially under stress when carbon metabolism is in intense demand[PMID 8643469]. The GDH shunt is also thought to provide a means in maintaining the internal glutamate concentration which was shown remarkably constant in Arabidopsis leaves. The only enzyme involved in the GDH shunt, glutamate dehydrogenase, is NADH-dependent and is located in the mitochondria.

Reactions in order:
1. L-glutamate + H2O + NAD+ => 2-oxoglutarate + ammonium + NADH + H+ (EC 1.4.1.2; GLUTAMATE-DEHYDROGENASE-RXN)
   enzyme: NAD-dependent glutamate dehydrogenase, encoded by EVM.TU.SUPERCONTIG_98.28, EVM.TU.SUPERCONTIG_13.219

Genes (2): EVM.TU.SUPERCONTIG_98.28, EVM.TU.SUPERCONTIG_13.219
